DNA replication in Pseudothermotoga lettingae TMO

Class: Genetic information processing. Proteins placed by automatic annotation (unreviewed entries).

Member: ribonucleoside-diphosphate reductase (EC 1.17.4.1). Genes: Tlet_0333 (A8F417)
  a 2'-deoxyribonucleoside 5'-diphosphate + [thioredoxin]-disulfide + H2O = a ribonucleoside 5'-diphosphate + [thioredoxin]-dithiol [RHEA:23252]
